Organism: Thioalkalivibrio halophilus. Proteins placed by automatic annotation (unreviewed entries).

Sub-pathway: menaquinol from 1,4-dihydroxy-2-naphthoate
Step 2 of 2: demethylmenaquinone methyltransferase (EC 2.1.1.163); 2-methoxy-6-polyprenyl-1,4-benzoquinol methylase (EC 2.1.1.201). Genes: ubiE (B1A74_05675, A0A1V2ZZD7)
  a 2-demethylmenaquinol + S-adenosyl-L-methionine = a menaquinol + S-adenosyl-L-homocysteine + H(+) [RHEA:42640]
  a 2-methoxy-6-(all-trans-polyprenyl)benzene-1,4-diol + S-adenosyl-L-methionine = a 5-methoxy-2-methyl-3-(all-trans-polyprenyl)benzene-1,4-diol + S-adenosyl-L-homocysteine + H(+) [RHEA:28286]

Pathway: menaquinone biosynthesis (quinol/quinone metabolism) in Thioalkalivibrio halophilus.
